Organism: Clostridium vincentii. Proteins placed by automatic annotation (unreviewed entries).

Sub-pathway: FMN from riboflavin (ATP route)
Step 1 of 1: riboflavin kinase (EC 2.7.1.26); FAD synthase (EC 2.7.7.2). Genes: ribF (CLVI_17140, A0A2T0BFC1)
  riboflavin + ATP = FMN + ADP + H(+) [RHEA:14357]
  FMN + ATP + H(+) = FAD + diphosphate [RHEA:17237]

Pathway: FMN biosynthesis (cofactor biosynthesis) in Clostridium vincentii.
